Organism: Quercus lobata
Source: MapMan bin assignment (PLAZA 5.0)

Component COG1 (4):
LOC115975788, QL01p051611, QL01p051624, QL01p051634

Component COG2 (1):
QL10p004063

Component COG3 (3):
LOC115977368, QL02p096242, QL02p096254

Component COG4 (1):
LOC115955849

Component COG5 (1):
- QL08p044839

Component COG6 (1):
QL12p003889

Component COG7 (2):
- EYE (conserved oligomeric Golgi complex component-related / COG complex component-like protein)
- QL10p003704

Component COG8 (1):
- LOC115969407 (conserved oligomeric Golgi complex component-related / COG complex component-like protein)

MapMan bin: Vesicle trafficking > Golgi-ER retrograde trafficking > vesicle tethering > COG tethering complex
Identifier: 22.2.3.1
Parent bin: Vesicle trafficking > Golgi-ER retrograde trafficking > vesicle tethering
Child terms with annotated genes: Vesicle trafficking > Golgi-ER retrograde trafficking > vesicle tethering > COG tethering complex > component COG1 (4); Vesicle trafficking > Golgi-ER retrograde trafficking > vesicle tethering > COG tethering complex > component COG2 (1); Vesicle trafficking > Golgi-ER retrograde trafficking > vesicle tethering > COG tethering complex > component COG3 (3); Vesicle trafficking > Golgi-ER retrograde trafficking > vesicle tethering > COG tethering complex > component COG4 (1); Vesicle trafficking > Golgi-ER retrograde trafficking > vesicle tethering > COG tethering complex > component COG5 (1); Vesicle trafficking > Golgi-ER retrograde trafficking > vesicle tethering > COG tethering complex > component COG6 (1); Vesicle trafficking > Golgi-ER retrograde trafficking > vesicle tethering > COG tethering complex > component COG7 (2); Vesicle trafficking > Golgi-ER retrograde trafficking > vesicle tethering > COG tethering complex > component COG8 (1)
